Purine biosynthesis in Candidatus Nitrosarchaeum limnium SFB1

Genome GCA_000204585.1 (Nitrososphaerota); 16 of 20 orthologous groups present.

- PurF, Glutamine phosphoribosylpyrophosphate amidotransferase (COG0034; EC 2.4.2.14): Nlim_0378 (EGG42723.1, 477 aa)
  5-phospho-beta-D-ribosylamine + L-glutamate + diphosphate = 5-phospho-alpha-D-ribose 1-diphosphate + L-glutamine + H2O
- PurD, Phosphoribosylamine-glycine ligase (COG0151; EC 6.3.4.13): Nlim_0853 (EGG42207.1, 217 aa), Nlim_0854 (EGG42208.1, 180 aa)
  5-phospho-beta-D-ribosylamine + glycine + ATP = N(1)-(5-phospho-beta-D-ribosyl)glycinamide + ADP + phosphate + H(+)
- PurN, Folate-dependent phosphoribosylglycinamide formyltransferase (COG0299; EC 2.1.2.2): Nlim_0848 (EGG42202.1, 191 aa)
  N(1)-(5-phospho-beta-D-ribosyl)glycinamide + (6R)-10-formyltetrahydrofolate = N(2)-formyl-N(1)-(5-phospho-beta-D-ribosyl)glycinamide + (6S)-5,6,7,8-tetrahydrofolate + H(+)
- PurU, Formyltetrahydrofolate hydrolase (COG0788; EC 3.5.1.10): Nlim_1244 (EGG41874.1, 294 aa)
  (6R)-10-formyltetrahydrofolate + H2O = (6S)-5,6,7,8-tetrahydrofolate + formate + H(+)
- PurL1, Phosphoribosylformylglycinamidine (FGAM) synthase, synthetase domain (COG0046; EC 6.3.5.3): Nlim_0377 (EGG42722.1, 131 aa)
  N(2)-formyl-N(1)-(5-phospho-beta-D-ribosyl)glycinamide + L-glutamine + ATP + H2O = 2-formamido-N(1)-(5-O-phospho-beta-D-ribosyl)acetamidine + L-glutamate + ADP + phosphate + H(+)
- PurL2, Phosphoribosylformylglycinamidine (FGAM) synthase, glutamine amidotransferase domain (COG0047; EC 6.3.5.3): Nlim_0375 (EGG42733.1, 210 aa)
  N(2)-formyl-N(1)-(5-phospho-beta-D-ribosyl)glycinamide + L-glutamine + ATP + H2O = 2-formamido-N(1)-(5-O-phospho-beta-D-ribosyl)acetamidine + L-glutamate + ADP + phosphate + H(+)
- PurM, Phosphoribosylaminoimidazole (AIR) synthetase (COG0150; EC 6.3.3.1): Nlim_0157 (EGG42971.1, 340 aa)
  2-formamido-N(1)-(5-O-phospho-beta-D-ribosyl)acetamidine + ATP = 5-amino-1-(5-phospho-beta-D-ribosyl)imidazole + ADP + phosphate + H(+)
- PurK, Phosphoribosylaminoimidazole carboxylase (NCAIR synthetase) (COG0026; EC 6.3.4.18): Nlim_0445 (EGG42633.1, 383 aa)
  5-amino-1-(5-phospho-beta-D-ribosyl)imidazole + hydrogencarbonate + ATP = 5-carboxyamino-1-(5-phospho-D-ribosyl)imidazole + ADP + phosphate + 2 H(+)
- PurE, Phosphoribosylcarboxyaminoimidazole (NCAIR) mutase (COG0041; EC 5.4.99.18): Nlim_0446 (EGG42634.1, 191 aa)
  5-carboxyamino-1-(5-phospho-D-ribosyl)imidazole + H(+) = 5-amino-1-(5-phospho-D-ribosyl)imidazole-4-carboxylate
- PurC, Phosphoribosylaminoimidazole-succinocarboxamide (SAICAR) synthase (COG0152; EC 6.3.2.6): Nlim_0385 (EGG42730.1, 198 aa)
  5-amino-1-(5-phospho-D-ribosyl)imidazole-4-carboxylate + L-aspartate + ATP = (2S)-2-[5-amino-1-(5-phospho-beta-D-ribosyl)imidazole-4-carboxamido]succinate + ADP + phosphate + 2 H(+)
- PurB, Adenylosuccinate lyase (COG0015; EC 4.3.2.2): Nlim_1848 (EGG41385.1, 453 aa)
  (1) N(6)-(1,2-dicarboxyethyl)-AMP = fumarate + AMP. (2) (2S)-2-[5-amino-1-(5-phospho-beta-D-ribosyl)imidazole-4-carboxamido]succinate = 5-amino-1-(5-phospho-beta-D-ribosyl)imidazole-4-carboxamide + fumarate
- PurP, Phosphoribosylaminoimidazolecarboxamide-formate ligase (FAICAR synthetase) (COG1759; EC 6.3.4.23): Nlim_0368 (EGG42811.1, 363 aa), Nlim_0525 (EGG42597.1, 341 aa)
  5-amino-1-(5-phospho-beta-D-ribosyl)imidazole-4-carboxamide + formate + ATP = 5-formamido-1-(5-phospho-D-ribosyl)imidazole-4-carboxamide + ADP + phosphate
- PurA, Adenylosuccinate synthase (COG0104; EC 6.3.4.4): Nlim_1797 (EGG41338.1, 333 aa)
  IMP + L-aspartate + GTP = N(6)-(1,2-dicarboxyethyl)-AMP + GDP + phosphate + 2 H(+)
- GuaB, IMP dehydrogenase/GMP reductase (COG0516; EC 1.1.1.205): Nlim_1976 (EGG41169.1, 477 aa)
  IMP + NAD(+) + H2O = XMP + NADH + H(+)
- GuaA1, GMP synthase, glutamine amidotransferase domain (COG0518; EC 6.3.5.2): Nlim_1039 (EGG42025.1, 227 aa), Nlim_1980 (EGG41173.1, 507 aa), Nlim_2115 (EGG41301.1, 179 aa)
  XMP + L-glutamine + ATP + H2O = GMP + L-glutamate + AMP + diphosphate + 2 H(+)
- GuaA2, GMP synthase, PP-ATPase domain/subunit (COG0519; EC 6.3.5.2): Nlim_1980 (EGG41173.1, 507 aa)
  XMP + L-glutamine + ATP + H2O = GMP + L-glutamate + AMP + diphosphate + 2 H(+)
Not found in this genome: PurT (COG0027), PurS (COG1828), PurH (COG0138), PurO (COG3363)
